Interleukin-36 pathway

Organism: Bos taurus
Source: Reactome R-BTA-9014826

Inferred computationally, by protein orthology, from the curated human pathway; names of forms and residue numbers follow that pathway's proteins.

References, PMID: 25673295

Part of: Interleukin-1 family signaling

Steps, following the curated links (steps without a link are placed after those that make their inputs):

Reaction 1: IL36 binds IL1RL2
Reaction: IL1RL2 (IL36R) [plasma membrane] + IL36 [extracellular region] -> IL36:IL1RL2 [plasma membrane]
Inhibited by: IL36RN [extracellular region]
Where:
  IL36 = any of G3MX81, F1N2N4, IL36G
  IL36:IL1RL2 = complex of IL1RL2 (IL36R), IL36
References, PMID: 11466363, 22315422, 27307043, 25673295, 25873772
Followed by: step 2

Reaction 2: IL36:IL1RL2 binds IL1RAP-1
Reaction: IL1RAP-1 + IL36:IL1RL2 -> IL36:IL1RL2:IL1RAP-1
Compartment: plasma membrane
Inhibited by: IL36RN,IL1F10:IL1RL2
Where:
  IL36:IL1RL2:IL1RAP-1 = complex of IL1RAP-1, IL36:IL1RL2
  IL36RN,IL1F10:IL1RL2 = complex of IL1RL2 (IL36R), IL36RA, IL38
  IL36RA, IL38 = any of IL36RN, IL1F10 (IL38)
References, PMID: 24355486, 14734551

Reaction 3: IL36RN, IL1F10 bind IL1RL2
Reaction: IL1RL2 (IL36R) [plasma membrane] + IL36RA, IL38 [extracellular region] -> IL36RN,IL1F10:IL1RL2 [plasma membrane]
References, PMID: 22315422, 21848462, 21839423, 21965679

Genes (7): F1N2N4, G3MX81, IL1RAP, IL36G, IL36R, IL36RN, IL38